One subsystem of EMBL GEMs Hydrogenophaga pseudoflava NBRC 102511, a genome-scale metabolic model of Hydrogenophaga pseudoflava NBRC 102511: 45 reactions and 38 genes.
The model file names no subsystems; reactions are grouped by the subsystem or pathway that their identifiers have in BiGG, VMH, KEGG or MetaCyc, so a group may be only a fragment of its pathway.

1. Calcium / sodium antiporter (1:1)
   Calcium [cytosol] + Sodium [periplasm] <=> Sodium [cytosol] + Calcium [periplasm]
   Genes: WP_066158871.1

2. Chloride transport out via proton antiport (2:1) (periplasm)
   H+ [cytosol] + 2 Chloride [periplasm] => 2 Chloride [cytosol] + H+ [periplasm]
   Genes: WP_084397366.1

3. Cuprous Oxidase (Cu+1), EC 1.16.3
   4 Cu+ + 4 H+ + O2 => 4 Cu2+ + 2 H2O  (periplasm)
   Genes: WP_066150506.1 or WP_084397533.1

4. Copper transport in via permease (no H+)
   Cu2+ [periplasm] => Cu2+ [cytosol]
   Genes: WP_066150167.1

5. Copper (Cu+2) ABC transporter (periplasm), EC 3.6.3.4
   ATP [cytosol] + Cu2+ [cytosol] + H2O [cytosol] => ADP [cytosol] + H+ [cytosol] + Phosphate [cytosol] + Cu2+ [periplasm]
   Genes: WP_066152099.1

6. FMNH2-dependent monooxygenase, EC 1.14.14.5
   Reduced FMN + Isethionic acid + O2 => FMN + Glycolaldehyde + H+ + H2O + Sulfite  (cytosol)
   Genes: WP_066150180.1

7. FMNH2-dependent monooxygenase (methanesulfonate), EC 1.14.14.5
   Reduced FMN + Methanesulfonate + O2 => Formaldehyde + FMN + H+ + H2O + Sulfite  (cytosol)
   Genes: WP_066150180.1

8. FMNH2-dependent monooxygenase (ethanesulfonate)
   Ethanesulfonate + Reduced FMN + O2 => Acetaldehyde + FMN + H+ + H2O + Sulfite  (cytosol)
   Genes: WP_066150180.1

9. FMNH2-dependent monooxygenase (butanesulfonate), EC 1.14.14.5
   Butanesulfonate + Reduced FMN + O2 => Butanal + FMN + H+ + H2O + Sulfite  (cytosol)
   Genes: WP_066150180.1

10. FMNH2-dependent monooxygenase (sulfoacetate)
   Reduced FMN + O2 + Sulfoacetate => FMN + Glyoxylate + H+ + H2O + Sulfite  (cytosol)
   Genes: WP_066150180.1

11. Fe-enterobactin transport via ABC system (periplasm), EC 3.6.3.34
   ATP [cytosol] + H2O [cytosol] + Fe-enterobactin [periplasm] => ADP [cytosol] + Fe-enterobactin [cytosol] + H+ [cytosol] + Phosphate [cytosol]

12. Fe-enterobactin reduction (Fe(III)-unloading)
   Flavin adenine dinucleotide reduced + 2 Fe-enterobactin => 2 Enterochelin + Flavin adenine dinucleotide oxidized + 2 Fe2+ + 2 H+  (cytosol)

13. Iron (Fe+2) transport out via proton antiport (periplasm)
   Fe2+ [cytosol] + H+ [periplasm] => H+ [cytosol] + Fe2+ [periplasm]
   Genes: WP_066155135.1

14. Iron (II) transport via ABC system (periplasm)
   ATP [cytosol] + H2O [cytosol] + Fe2+ [periplasm] => ADP [cytosol] + Fe2+ [cytosol] + H+ [cytosol] + Phosphate [cytosol]
   Genes: WP_066155343.1

15. Iron (+2) transport in via permease (no H+)
   Fe2+ [periplasm] => Fe2+ [cytosol]
   Genes: WP_066150167.1

16. Ferroxidase, EC 1.16.3.1
   4 Fe2+ + 4 H+ + O2 => 4 Fe3+ + 2 H2O  (periplasm)
   Genes: WP_066150506.1 or WP_084397533.1

17. Iron (III) transport via ABC system (periplasm to cytoplasm), EC 3.6.3.30
   ATP [cytosol] + H2O [cytosol] + Fe3+ [periplasm] => ADP [cytosol] + Fe3+ [cytosol] + H+ [cytosol] + Phosphate [cytosol]
   Genes: WP_066150416.1 and WP_066151601.1 and WP_079364509.1

18. Enterochelin transport (secretion periplasm)
   Enterochelin [periplasm] + H+ [periplasm] => H+ [cytosol] + Enterochelin [extracellular space]
   Genes: WP_066151313.1 or WP_066158040.1

19. Magnesium (+2) transport in via diffusion
   Magnesium [periplasm] => Magnesium [cytosol]
   Genes: WP_066156869.1

20. Magnesium (Mg+2) ABC transporter (ubtake, periplasm), EC 3.6.3.2
   ATP [cytosol] + H2O [cytosol] + Magnesium [periplasm] => ADP [cytosol] + H+ [cytosol] + Magnesium [cytosol] + Phosphate [cytosol]
   Genes: WP_066156255.1

21. Molybdate transport via ABC system (periplasm), EC 3.6.3.29
   ATP [cytosol] + H2O [cytosol] + Molybdate [periplasm] => ADP [cytosol] + H+ [cytosol] + Molybdate [cytosol] + Phosphate [cytosol]
   Genes: WP_066150169.1 and WP_066150209.1 and WP_066150212.1 and WP_066150215.1

22. Sodium transport out via proton antiport (cytoplasm to periplasm)
   Sodium [cytosol] + H+ [periplasm] => H+ [cytosol] + Sodium [periplasm]
   Genes: WP_066153280.1 or WP_066156524.1 or WP_066158065.1 or WP_066158375.1

23. Ammonia reversible transport (periplasm)
   Ammonium [periplasm] <=> Ammonium [cytosol]
   Genes: WP_066152379.1 (can also be spontaneous)

24. O2 transport via diffusion (periplasm)
   O2 [periplasm] <=> O2 [cytosol]
   Genes: none (spontaneous)

25. Phosphate reversible transport via symport (periplasm)
   H+ [periplasm] + Phosphate [periplasm] <=> H+ [cytosol] + Phosphate [cytosol]
   Genes: WP_066158128.1

26. Phosphate transport via ABC system (uptake, periplasm), EC 3.6.3.27
   ATP [cytosol] + H2O [cytosol] + Phosphate [periplasm] => ADP [cytosol] + H+ [cytosol] + 2 Phosphate [cytosol]
   Genes: WP_066151309.1 and WP_066151311.1 and WP_066151312.1 and WP_066151313.1

27. Salmochelin S4 Fe III transport via ABC system periplasm
   ATP [cytosol] + H2O [cytosol] + Salmochelin-S4-Fe-III [periplasm] => ADP [cytosol] + H+ [cytosol] + Phosphate [cytosol] + Salmochelin-S4-Fe-III [cytosol]

28. Salmochelin S4 Fe III reduction Fe III unloading
   Flavin adenine dinucleotide reduced + 2 Salmochelin-S4-Fe-III => Flavin adenine dinucleotide oxidized + 2 Fe2+ + 2 H+ + 2 Salmochelin-S4  (cytosol)

29. Salmochelin S4 transport secretion periplasm
   H+ [periplasm] + Salmochelin-S4 [periplasm] => H+ [cytosol] + Salmochelin-S4 [extracellular space]

30. Sulfate transport via ABC system (periplasm), EC 3.6.3.25
   ATP [cytosol] + H2O [cytosol] + Sulfate [periplasm] => ADP [cytosol] + H+ [cytosol] + Phosphate [cytosol] + Sulfate [cytosol]
   Genes: WP_066150169.1 and WP_066150209.1 and WP_066150212.1 and WP_066150215.1

31. Thiosulfate transport via ABC system (periplasm), EC 3.6.3.25
   ATP [cytosol] + H2O [cytosol] + Thiosulfate [periplasm] => ADP [cytosol] + H+ [cytosol] + Phosphate [cytosol] + Thiosulfate [cytosol]
   Genes: WP_066150169.1 and WP_066150209.1 and WP_066150212.1 and WP_066150215.1

32. Cadmium (Cd+2) transport out via proton antiport (periplasm)
   Cadmium [cytosol] + H+ [periplasm] => H+ [cytosol] + Cadmium [periplasm]
   Genes: WP_066150218.1 or WP_066155135.1 or WP_066159781.1

33. Cadmium (+2) transport in via permease (no H+)
   Cadmium [periplasm] => Cadmium [cytosol]
   Genes: WP_066150167.1

34. Cobalt (Co+2) transport out via proton antiport (periplasm)
   Co2+ [cytosol] + H+ [periplasm] => H+ [cytosol] + Co2+ [periplasm]
   Genes: WP_066150218.1 or WP_066155135.1 or WP_066159781.1

35. Cobalt transport in via permease (no H+)
   Co2+ [periplasm] => Co2+ [cytosol]
   Genes: WP_066150167.1 or WP_066156869.1

36. Potassium transport in via proton symport (periplasm)
   H+ [periplasm] + Potassium [periplasm] => H+ [cytosol] + Potassium [cytosol]
   Genes: WP_066155320.1 or WP_066156834.1 or (WP_066155317.1 and WP_066155320.1)

37. Potassium transport out via proton antiport (periplasm)
   Potassium [cytosol] + H+ [periplasm] => H+ [cytosol] + Potassium [periplasm]
   Genes: WP_066152035.1 or WP_066153280.1 or WP_066156227.1 or WP_066156524.1 or WP_066160762.1

38. Manganese (Mn+2) transport out via proton antiport (periplasm)
   Mn2+ [cytosol] + H+ [periplasm] => H+ [cytosol] + Mn2+ [periplasm]
   Genes: WP_066150218.1 or WP_066155135.1 or WP_066159781.1

39. Manganese transport in via permease (no H+)
   Mn2+ [periplasm] => Mn2+ [cytosol]
   Genes: WP_066150167.1

40. Nickle (Ni+2) transport out via proton antiport (periplasm)
   Nickel [cytosol] + H+ [periplasm] => H+ [cytosol] + Nickel [periplasm]
   Genes: WP_066150218.1 or WP_066155135.1 or WP_066159781.1

41. Nickel (+2) transport in via permease (no H+)
   Nickel [periplasm] => Nickel [cytosol]
   Genes: WP_066156869.1

42. Nitrite transport in via proton symport, reversible (periplasm)
   H+ [periplasm] + Nitrite [periplasm] <=> H+ [cytosol] + Nitrite [cytosol]
   Genes: WP_066157531.1

43. Nitrate transport in via nitrite antiport (periplasm)
   Nitrite [cytosol] + Nitrate [periplasm] => Nitrate [cytosol] + Nitrite [periplasm]
   Genes: WP_066157531.1

44. Zinc (Zn+2) transport out via proton antiport (periplasm)
   Zinc [cytosol] + H+ [periplasm] => H+ [cytosol] + Zinc [periplasm]
   Genes: WP_066150218.1 or WP_066155135.1 or WP_066159781.1

45. Zinc transport in via permease (no H+)
   Zinc [periplasm] => Zinc [cytosol]
   Genes: WP_066150167.1

Genes: WP_066158871.1, WP_066150218.1, WP_066155135.1, WP_066159781.1, WP_066150167.1, WP_084397366.1, WP_066156869.1, WP_066150506.1, WP_084397533.1, WP_066152099.1, WP_066150180.1, WP_066155343.1, WP_066150416.1, WP_066151601.1, WP_079364509.1, WP_066151313.1, WP_066158040.1, WP_066155320.1, WP_066156834.1, WP_066155317.1, WP_066152035.1, WP_066153280.1, WP_066156227.1, WP_066156524.1, WP_066160762.1, WP_066156255.1, WP_066150169.1, WP_066150209.1, WP_066150212.1, WP_066150215.1, WP_066158065.1, WP_066158375.1, WP_066152379.1, WP_066157531.1, WP_066158128.1, WP_066151309.1, WP_066151311.1, WP_066151312.1

Subsystem: Inorganic Ion Transport and Metabolism